Pathway: Cholinergic synapse - Papio anubis (olive baboon)
KEGG pathway panu04725
Organism: Papio anubis (olive baboon) (Eukaryotes > Animals > Mammals > Primates)
The steps and any description are KEGG's general ones. This genome's genes are matched to them by orthology.
Class: Organismal Systems > Nervous system

Acetylcholine (ACh) is a neurotransmitter widely distributed in the central (and also peripheral, autonomic and enteric) nervous system (CNS). In the CNS, ACh facilitates many functions, such as learning, memory, attention and motor control. When released in the synaptic cleft, ACh binds to two distinct types of receptors: Ionotropic nicotinic acetylcholine receptors (nAChR) and metabotropic muscarinic acetylcholine receptors (mAChRs). The activation of nAChR by ACh leads to the rapid influx of Na+ and Ca2+ and subsequent cellular depolarization. Activation of mAChRs is relatively slow (milliseconds to seconds) and, depending on the subtypes present (M1-M5), they directly alter cellular homeostasis of phospholipase C, inositol trisphosphate, cAMP, and free calcium. In the cleft, ACh may also be hydrolyzed by acetylcholinesterase (AChE) into choline and acetate. The choline derived from ACh hydrolysis is recovered by a presynaptic high-affinity choline transporter (CHT).

## Interactions and regulation (reference wiring, genes placed by orthology)
Key: -> activation, -| inhibition, => induced expression, =| repressed expression, --- binding, -+- dissociation, ..> indirect effect, -/- lost interaction, ... state change.
Calcium cation -> PRKCA/PRKCB/PRKCG
Acetylcholine -> CHRM2; CHRM4; CHRNA7; CHRM1/CHRM3/CHRM5; CHRM5; CHRM3; CHRM1; CHRNA7 group (CHRNA7, CHRNA4, CHRNB2, CHRNA3, CHRNB4, CHRNA6)
CHRM2 -> GNAI3 group (GNAI3, GNAI2, GNAI1, GNAO1, GNB1, GNB2, GNB3, GNB4, GNB5, GNG2, GNG3, GNG4, GNG5, GNG7, GNG8, GNG10, GNG11, GNG12, GNGT1, GNGT2, 116275838 [GNB5], 101000991 [GNG5])
GNAI3 group -| CACNA1A
CHRM4 -> GNAI3 group
CHRM1 -> GNAQ/GNA11
GNAQ/GNA11 -> PLCB1 group (PLCB1, PLCB4, PLCB2, PLCB3)
PLCB1 group -> D-myo-Inositol 1,4,5-trisphosphate; Diacylglycerol
Diacylglycerol -> PRKCA/PRKCB/PRKCG
D-myo-Inositol 1,4,5-trisphosphate -> ITPR1/ITPR2/ITPR3
CHRM3 -> GNAQ/GNA11
CHRM5 -> GNAQ/GNA11
GNAI3 group -> KCNJ3/KCNJ6; PIK3CG/PIK3R6/PIK3R5
GNAI3 group -| ADCY1 group (ADCY1, ADCY2, ADCY3, ADCY4, ADCY5, ADCY6, ADCY7, ADCY8, ADCY9)
PIK3CG/PIK3R6/PIK3R5 -> HRAS/KRAS/NRAS (indirect effect)
HRAS/KRAS/NRAS -> MAP2K1 (indirect effect)
MAP2K1 -> MAPK3/MAPK1 (phosphorylation)
MAPK3/MAPK1 -> FOS
ADCY1 group -> 3',5'-Cyclic AMP
3',5'-Cyclic AMP -> PRKACA/PRKACB/PRKACG
PRKACA/PRKACB/PRKACG -> Sodium cation/Calcium cation
PRKACA/PRKACB/PRKACG -> ADCY1 group
PRKACA/PRKACB/PRKACG -> MAPK3/MAPK1 (indirect effect)
Sodium cation/Calcium cation -> CAMK2B group (CAMK2B, CAMK2D, CAMK2A, CAMK2G, CAMK4, 116269450 [CAMK2], 116269451 [CAMK2]); FYN
FYN -> PIK3CD group (PIK3CD, PIK3CA, PIK3CB, PIK3R1, PIK3R3, PIK3R2)
PIK3CD group -> AKT2/AKT3/AKT1 (phosphorylation)
AKT2/AKT3/AKT1 -> BCL2
CAMK2B group -> MAPK3/MAPK1 (indirect effect)
MAPK3/MAPK1 -> ATF4 group (ATF4, CREB3L2, CREB3L3, CREB3L1, CREB3L4, CREB3, CREB5) (indirect effect)
CHRNA7 group -> JAK2
JAK2 -> PIK3CD group

## Genes
PRKCG (100137333): protein kinase C gamma type [K19663; EC 2.7.11.13]
AKT2 (100381179): RAC-beta serine/threonine-protein kinase [K04456; EC 2.7.11.1]
PIK3R1 (100510873): phosphatidylinositol 3-kinase regulatory subunit alpha isoform X4 [K02649]
AKT3 (100997634): RAC-gamma serine/threonine-protein kinase isoform X1 [K04456; EC 2.7.11.1]
GNB3 (100997846): guanine nucleotide-binding protein G(I)/G(S)/G(T) subunit beta-3 [K07825]
GNG5 (100997854): guanine nucleotide-binding protein G(I)/G(S)/G(O) subunit gamma-5 [K04542]
ADCY1 (100998237): adenylate cyclase type 1 [K08041; EC 4.6.1.1]
PLCB1 (100998763): 1-phosphatidylinositol 4,5-bisphosphate phosphodiesterase beta-1 isoform X1 [K05858; EC 3.1.4.11]
PLCB4 (100999120): 1-phosphatidylinositol 4,5-bisphosphate phosphodiesterase beta-4 isoform X5 [K05858; EC 3.1.4.11]
KCNJ3 (100999253): G protein-activated inward rectifier potassium channel 1 [K04997]
AKT1 (101000402): RAC-alpha serine/threonine-protein kinase isoform X1 [K04456; EC 2.7.11.1]
PIK3R6 (101000692): phosphoinositide 3-kinase regulatory subunit 6 isoform X1 [K21290]
KCNJ2 (101000808): inward rectifier potassium channel 2 [K04996]
ADCY7 (101000833): adenylate cyclase type 7 isoform X1 [K08047; EC 4.6.1.1]
101000991: guanine nucleotide-binding protein G(I)/G(S)/G(O) subunit gamma-5 [K04542]
ITPR3 (101001272): inositol 1,4,5-trisphosphate receptor type 3 isoform X1 [K04960]
CHRNA3 (101001308): neuronal acetylcholine receptor subunit alpha-3 [K04805]
PIK3R5 (101001384): phosphoinositide 3-kinase regulatory subunit 5 isoform X1 [K21290]
CHRM2 (101001613): muscarinic acetylcholine receptor M2 [K04130]
CACNA1D (101002070): voltage-dependent L-type calcium channel subunit alpha-1D isoform X6 [K04851]
KCNJ4 (101002150): inward rectifier potassium channel 4 [K04998]
PIK3CD (101002278): LOW QUALITY PROTEIN: phosphatidylinositol 4,5-bisphosphate 3-kinase catalytic subunit delta isoform [K00922; EC 2.7.1.153]
CHRM1 (101002299): muscarinic acetylcholine receptor M1 [K04129]
CHRNB4 (101002364): neuronal acetylcholine receptor subunit beta-4 [K04815]
PIK3R3 (101002971): phosphatidylinositol 3-kinase regulatory subunit gamma isoform X1 [K02649]
HRAS (101002992): GTPase HRas isoform X2 [K02833]
FYN (101003717): tyrosine-protein kinase Fyn isoform X1 [K05703; EC 2.7.10.2]
GNB4 (101003812): guanine nucleotide-binding protein subunit beta-4 isoform X1 [K04538]
GNG10 (101004170): guanine nucleotide-binding protein G(I)/G(S)/G(O) subunit gamma-10 [K04545]
KCNQ1 (101004262): potassium voltage-gated channel subfamily KQT member 1 isoform X1 [K04926]
CREB3L2 (101004296): cyclic AMP-responsive element-binding protein 3-like protein 2 isoform X1 [K09048]
ADCY9 (101004325): adenylate cyclase type 9 isoform X2 [K08049; EC 4.6.1.1]
GNB5 (101004338): guanine nucleotide-binding protein subunit beta-5 [K04539]
CREB3L3 (101004434): cyclic AMP-responsive element-binding protein 3-like protein 3 isoform X1 [K09048]
PIK3CA (101004976): phosphatidylinositol 4,5-bisphosphate 3-kinase catalytic subunit alpha isoform isoform X1 [K00922; EC 2.7.1.153]
CHRNA7 (101006072): neuronal acetylcholine receptor subunit alpha-7 isoform X1 [K04809]
ADCY3 (101006469): adenylate cyclase type 3 isoform X1 [K08043; EC 4.6.1.1]
CHRM4 (101006709): LOW QUALITY PROTEIN: muscarinic acetylcholine receptor M4 [K04132]
ADCY2 (101006754): adenylate cyclase type 2 isoform X1 [K08042; EC 4.6.1.1]
MAPK3 (101006756): mitogen-activated protein kinase 3 isoform X1 [K04371; EC 2.7.11.24]
GNG11 (101006936): guanine nucleotide-binding protein G(I)/G(S)/G(O) subunit gamma-11 [K04546]
ADCY8 (101007115): adenylate cyclase type 8 isoform X3 [K08048; EC 4.6.1.1]
JAK2 (101007171): tyrosine-protein kinase JAK2 isoform X4 [K04447; EC 2.7.10.2]
CREB5 (101007514): cyclic AMP-responsive element-binding protein 5 isoform X4 [K09047]
KCNJ6 (101007744): G protein-activated inward rectifier potassium channel 2 [K05000]
GNGT1 (101008105): guanine nucleotide-binding protein G(T) subunit gamma-T1 [K04548]
MAP2K1 (101008394): dual specificity mitogen-activated protein kinase kinase 1 isoform X1 [K04368; EC 2.7.12.2]
CREB3L1 (101008452): cyclic AMP-responsive element-binding protein 3-like protein 1 [K09048]
PIK3CB (101008699): phosphatidylinositol 4,5-bisphosphate 3-kinase catalytic subunit beta isoform isoform X1 [K00922; EC 2.7.1.153]
ADCY6 (101008785): adenylate cyclase type 6 isoform X3 [K08046; EC 4.6.1.1]
CHRM3 (101008907): muscarinic acetylcholine receptor M3 [K04131]
CAMK2B (101008925): calcium/calmodulin-dependent protein kinase type II subunit beta isoform X10 [K04515; EC 2.7.11.17]
CAMK4 (101009081): calcium/calmodulin-dependent protein kinase type IV isoform X3 [K05869; EC 2.7.11.17]
GNG3 (101009143): guanine nucleotide-binding protein G(I)/G(S)/G(O) subunit gamma-3 [K04540]
KCNJ14 (101009416): ATP-sensitive inward rectifier potassium channel 14 [K05007]
PRKCB (101009865): protein kinase C beta type isoform X1 [K19662; EC 2.7.11.13]
KCNQ3 (101009887): potassium voltage-gated channel subfamily KQT member 3 [K04928]
PIK3R2 (101009981): phosphatidylinositol 3-kinase regulatory subunit beta [K02649]
CAMK2D (101009984): calcium/calmodulin-dependent protein kinase type II subunit delta isoform X37 [K04515; EC 2.7.11.17]
PLCB2 (101010000): 1-phosphatidylinositol 4,5-bisphosphate phosphodiesterase beta-2 isoform X4 [K05858; EC 3.1.4.11]
KCNQ4 (101010770): potassium voltage-gated channel subfamily KQT member 4 [K04929]
GNAI3 (101011013): guanine nucleotide-binding protein G(i) subunit alpha [K04630]
CAMK2A (101011087): calcium/calmodulin-dependent protein kinase type II subunit alpha isoform X1 [K04515; EC 2.7.11.17]
GNAI2 (101011251): guanine nucleotide-binding protein G(i) subunit alpha-2 isoform X1 [K04630]
KCNQ5 (101011397): potassium voltage-gated channel subfamily KQT member 5 isoform X1 [K04930]
GNG2 (101011441): guanine nucleotide-binding protein G(I)/G(S)/G(O) subunit gamma-2 [K07826]
MAPK1 (101012041): mitogen-activated protein kinase 1 [K04371; EC 2.7.11.24]
GNG7 (101012463): guanine nucleotide-binding protein G(I)/G(S)/G(O) subunit gamma-7 [K04543]
PLCB3 (101012903): 1-phosphatidylinositol 4,5-bisphosphate phosphodiesterase beta-3 [K05858; EC 3.1.4.11]
CHAT (101013111): choline O-acetyltransferase [K00623; EC 2.3.1.6]
ATF4 (101013627): cyclic AMP-dependent transcription factor ATF-4 [K04374]
CACNA1A (101013922): voltage-dependent P/Q-type calcium channel subunit alpha-1A isoform X1 [K04344]
KCNJ12 (101014131): ATP-sensitive inward rectifier potassium channel 12 [K05005]
SLC18A3 (101014188): vesicular acetylcholine transporter [K14636]
CHRM5 (101014406): muscarinic acetylcholine receptor M5 [K04133]
ADCY5 (101014828): adenylate cyclase type 5 [K08045; EC 4.6.1.1]
CHRNA4 (101014913): neuronal acetylcholine receptor subunit alpha-4 isoform X2 [K04806]
GNG12 (101015176): guanine nucleotide-binding protein G(I)/G(S)/G(O) subunit gamma-12 [K04347]
PRKCA (101016532): protein kinase C alpha type isoform X4 [K02677; EC 2.7.11.13]
GNB1 (101016713): guanine nucleotide-binding protein G(I)/G(S)/G(T) subunit beta-1 isoform X1 [K04536]
ACHE (101016880): acetylcholinesterase isoform X6 [K01049; EC 3.1.1.7]
KCNQ2 (101017163): potassium voltage-gated channel subfamily KQT member 2 isoform X1 [K04927]
ITPR1 (101017317): inositol 1,4,5-trisphosphate receptor type 1 isoform X1 [K04958]
KRAS (101017528): GTPase KRas isoform X2 [K07827]
CREB3L4 (101017891): cyclic AMP-responsive element-binding protein 3-like protein 4 isoform X1 [K09048]
GNB2 (101017982): guanine nucleotide-binding protein G(I)/G(S)/G(T) subunit beta-2 [K04537]
GNAO1 (101018328): guanine nucleotide-binding protein G(o) subunit alpha isoform X2 [K04534]
PIK3CG (101018542): phosphatidylinositol 4,5-bisphosphate 3-kinase catalytic subunit gamma isoform isoform X1 [K21289; EC 2.7.1.153]
GNA11 (101019734): guanine nucleotide-binding protein subunit alpha-11 isoform X1 [K04635]
CACNA1F (101019865): voltage-dependent L-type calcium channel subunit alpha-1F [K04853]
CAMK2G (101019885): calcium/calmodulin-dependent protein kinase type II subunit gamma isoform X18 [K04515; EC 2.7.11.17]
CREB3 (101020406): cyclic AMP-responsive element-binding protein 3 [K09048]
GNAI1 (101020528): guanine nucleotide-binding protein G(i) subunit alpha-1 isoform X1 [K04630]
PRKACA (101020553): cAMP-dependent protein kinase catalytic subunit alpha isoform X2 [K04345; EC 2.7.11.11]
ADCY4 (101021139): adenylate cyclase type 4 isoform X1 [K08044; EC 4.6.1.1]
FOS (101021141): proto-oncogene c-Fos isoform X1 [K04379]
GNGT2 (101021341): guanine nucleotide-binding protein G(I)/G(S)/G(O) subunit gamma-T2 [K04549]
CHRNA6 (101021637): neuronal acetylcholine receptor subunit alpha-6 [K04808]
SLC5A7 (101022873): high affinity choline transporter 1 [K14387]
ITPR2 (101023200): inositol 1,4,5-trisphosphate receptor type 2 isoform X1 [K04959]
GNG4 (101024158): guanine nucleotide-binding protein G(I)/G(S)/G(O) subunit gamma-4 [K04541]
GNAQ (101024177): guanine nucleotide-binding protein G(q) subunit alpha isoform X2 [K04634]
CACNA1S (101025213): voltage-dependent L-type calcium channel subunit alpha-1S isoform X1 [K04857]
BCL2 (101026183): apoptosis regulator Bcl-2 isoform X3 [K02161]
CACNA1C (101026237): voltage-dependent L-type calcium channel subunit alpha-1C isoform X7 [K04850]
PRKACB (101026251): cAMP-dependent protein kinase catalytic subunit beta isoform X15 [K04345; EC 2.7.11.11]
NRAS (101026253): GTPase NRas isoform X2 [K07828]
PRKACG (101026282): cAMP-dependent protein kinase catalytic subunit gamma [K04345; EC 2.7.11.11]
CHRNB2 (101026486): neuronal acetylcholine receptor subunit beta-2 isoform X2 [K04813]
GNG8 (108583299): guanine nucleotide-binding protein G(I)/G(S)/G(O) subunit gamma-8 [K04544]
116269450: calcium/calmodulin-dependent protein kinase type II subunit gamma-like isoform X1 [K04515; EC 2.7.11.17]
116269451: calcium/calmodulin-dependent protein kinase type II subunit gamma-like isoform X1 [K04515; EC 2.7.11.17]
116275838: guanine nucleotide-binding protein subunit beta-5 [K04539]

## Compounds on the reference map, across all species
CoA; Acetyl-CoA; Acetate; Calcium cation; Choline; Diacylglycerol; Potassium cation; 3',5'-Cyclic AMP; D-myo-Inositol 1,4,5-trisphosphate; Sodium cation; Acetylcholine; 1-Phosphatidyl-D-myo-inositol 4,5-bisphosphate

## Related pathways
Glycerophospholipid metabolism; MAPK signaling pathway; Calcium signaling pathway; Synaptic vesicle cycle; Fat digestion and absorption
